Organism: Sulfitobacter brevis. Proteins placed by automatic annotation (unreviewed entries).

Sub-pathway: FAD from FMN
Step 1 of 1: FAD synthase (EC 2.7.7.2); riboflavin kinase (EC 2.7.1.26). Genes: SAMN04488523_101250 (A0A1I1T266)
  FMN + ATP + H(+) = FAD + diphosphate [RHEA:17237]
  riboflavin + ATP = FMN + ADP + H(+) [RHEA:14357]

Pathway: FAD biosynthesis (cofactor biosynthesis) in Sulfitobacter brevis.
